One carbon pool by folate in Psychrobacter sp. (strain PRwf-1)
Subsystem of Path2Models BMID000000141787, a genome-scale metabolic model of Psychrobacter sp. (strain PRwf-1). It holds 27 reactions and 25 genes.
The model assigns no subsystems; reactions are grouped by the KEGG pathway of their KEGG reaction, so a group may be only a fragment of its pathway. Arrows are two-way because the pipeline did not curate directions.

reaction | equation | compartment | EC | gene rule | PMID
5,10-Methylenetetrahydrofolate:dUMP C-methyltransferase | (6R)-5,10-methylenetetrahydrofolate + dUMP ⇌ dTMP + dihydrofolate(2-) | intracellular | 2.1.1.45 | PsycPRwf_2331 or MetaCyc_GHZF_2402_MONOMER | -
5,6,7,8-tetrahydrofolate:NAD+ oxidoreductase | H(+) + NADH(2-) + dihydrofolate(2-) ⇌ (6S)-5,6,7,8-tetrahydrofolate + NAD(+) | intracellular | 1.5.1.3 | PsycPRwf_2332 | -
dihydrofolate:NAD+ oxidoreductase | H(+) + NADH(2-) + folate ⇌ dihydrofolate(2-) + NAD(+) | intracellular | 1.5.1.3 | PsycPRwf_2332 | -
5,6,7,8-tetrahydrofolate:NADP+ oxidoreductase | H(+) + dihydrofolate(2-) + NADPH ⇌ NADP(+) + (6S)-5,6,7,8-tetrahydrofolate | intracellular | 1.5.1.3 | PsycPRwf_2332 or MetaCyc_GHZF_2403_MONOMER | -
dihydrofolate:NADP+ oxidoreductase | H(+) + NADPH + folate ⇌ dihydrofolate(2-) + NADP(+) | intracellular | 1.5.1.3 | PsycPRwf_2332 | -
5-methyltetrahydrofolate:NADP+ oxidoreductase | H(+) + (6R)-5,10-methylenetetrahydrofolate + NADPH ⇌ 5-methyltetrahydrofolate(2-) + NADP(+) | intracellular | 1.5.1.20, 1.7.99.5 | PsycPRwf_0914 | -
5-Methyltetrahydrofolate:L-homocysteine S-methyltransferase | L-methionine zwitterion + (6S)-5,6,7,8-tetrahydrofolate ⇌ homocysteine zwitterion + 5-methyltetrahydrofolate(2-) | intracellular | 2.1.1.13, 2.1.1.14 | PsycPRwf_0595 or PsycPRwf_2277 or MetaCyc_GHZF_605_MONOMER | -
5-methyltetrahydrofolate:NAD+ oxidoreductase | H(+) + NADH(2-) + (6R)-5,10-methylenetetrahydrofolate ⇌ 5-methyltetrahydrofolate(2-) + NAD(+) | intracellular | 1.5.1.20 | PsycPRwf_0914 or MetaCyc_GHZF_932_MONOMER | -
5-methyltetrahydrofolate:ferredoxin oxidoreductase | 2 H(+) + 2 reduced ferredoxin + (6R)-5,10-methylenetetrahydrofolate ⇌ 2 oxidized ferredoxin + 5-methyltetrahydrofolate(2-) | intracellular | 1.5.7.1 | PsycPRwf_0914 or MetaCyc_GHZF_932_MONOMER | -
Trimethylsulfonium:tetrahydrofolate N-methyltransferase | H(+) + 5-methyltetrahydrofolate(2-) + dimethyl sulfide ⇌ trimethylsulfonium + (6S)-5,6,7,8-tetrahydrofolate | intracellular | 2.1.1.19 | - | -
10-Formyltetrahydrofolate:5'-phosphoribosylglycinamide formyltransferase | H(+) + N(2)-formyl-N(1)-(5-phospho-D-ribosyl)glycinamide(2-) + (6S)-5,6,7,8-tetrahydrofolate ⇌ 10-formyltetrahydrofolate(2-) + N(1)-(5-phospho-D-ribosyl)glycinamide(1-) | intracellular | 2.1.2.2 | PsycPRwf_1441 or PsycPRwf_1624 or PsycPRwf_2355 or MetaCyc_GHZF_1463_MONOMER | -
10-Formyltetrahydrofolate:5'-phosphoribosyl-5-amino-4-imidazolecarboxamide formyltransferase | 10-formyltetrahydrofolate(2-) + 5-amino-1-(5-phospho-D-ribosyl)imidazole-4-carboxamide(2-) ⇌ 5-formamido-1-(5-phospho-D-ribosyl)imidazole-4-carboxamide(2-) + (6S)-5,6,7,8-tetrahydrofolate | intracellular | 2.1.2.3 | PsycPRwf_1624 or PsycPRwf_1441 or PsycPRwf_2355 or MetaCyc_GHZF_1653_MONOMER | -
5,10-Methylenetetrahydrofolate:glycine hydroxymethyltransferase | (6R)-5,10-methylenetetrahydrofolate + H2O + glycine ⇌ L-serine + (6S)-5,6,7,8-tetrahydrofolate | intracellular | 2.1.2.1 | PsycPRwf_2083 or PsycPRwf_1722 or MetaCyc_GHZF_2131_MONOMER | -
S-aminomethyldihydrolipoylprotein:(6S)-tetrahydrofolate aminomethyltransferase (ammonia-forming) | NH4(+) + dihydrolipoylprotein + (6R)-5,10-methylenetetrahydrofolate ⇌ (6S)-5,6,7,8-tetrahydrofolate + S(8)-aminomethyldihydrolipoylprotein | intracellular | 2.1.2.10 | PsycPRwf_1722 or PsycPRwf_2083 | -
10-Formyltetrahydrofolate amidohydrolase | H2O + 10-formyltetrahydrofolate(2-) ⇌ H(+) + formate + (6S)-5,6,7,8-tetrahydrofolate | intracellular | 3.5.1.10 | PsycPRwf_0414 or MetaCyc_GHZF_423_MONOMER | -
Formate:tetrahydrofolate ligase (ADP-forming) | ATP + formate + (6S)-5,6,7,8-tetrahydrofolate ⇌ 10-formyltetrahydrofolate(2-) + ADP + phosphate | intracellular | 3.5.4.9, 6.3.4.3 | PsycPRwf_2355 or PsycPRwf_1441 or PsycPRwf_1624 or MetaCyc_GHZF_2426_MONOMER | -
5,10-Methenyltetrahydrofolate 5-hydrolase (decyclizing) | H2O + (6R)-5,10-methenyltetrahydrofolate ⇌ H(+) + 10-formyltetrahydrofolate(2-) | intracellular | 3.5.4.9, 6.3.4.3 | PsycPRwf_1815 or MetaCyc_GHZF_1850_MONOMER | -
10-Formyltetrahydrofolate:L-methionyl-tRNA N-formyltransferase | (6S)-5,6,7,8-tetrahydrofolate + N-formylmethionyl-tRNA(fMet) ⇌ 10-formyltetrahydrofolate(2-) + Met-tRNA(Met) | intracellular | 2.1.2.9 | PsycPRwf_2383 | -
R04326 | H2O + N(1)-(5-phospho-D-ribosyl)glycinamide(1-) + (6R)-5,10-methenyltetrahydrofolate ⇌ 2 H(+) + N(2)-formyl-N(1)-(5-phospho-D-ribosyl)glycinamide(2-) + (6S)-5,6,7,8-tetrahydrofolate | intracellular | 2.1.2.2 | PsycPRwf_1441 | -
5,6,7,8-tetrahydrofolate:NAD+ oxidoreductase | 2 H(+) + 2 NADH(2-) + folate ⇌ (6S)-5,6,7,8-tetrahydrofolate + 2 NAD(+) | intracellular | 1.5.1.3 | PsycPRwf_2332 | -
5,10-methylenetetrahydrofolate:NAD+ oxidoreductase | (6R)-5,10-methylenetetrahydrofolate + NAD(+) ⇌ NADH(2-) + (6R)-5,10-methenyltetrahydrofolate | intracellular | 1.5.1.15, 1.5.1.5 | PsycPRwf_1815 or MetaCyc_GHZF_1850_MONOMER | -
5,10-methylenetetrahydrofolate:NADP+ oxidoreductase | (6R)-5,10-methylenetetrahydrofolate + NADP(+) ⇌ (6R)-5,10-methenyltetrahydrofolate + NADPH | intracellular | 1.5.1.5 | PsycPRwf_1815 or MetaCyc_GHZF_1850_MONOMER | -
5-Formyltetrahydrofolate cyclo-ligase (ADP-forming) | H(+) + ATP + 5-Formyltetrahydrofolate ⇌ H(+) + (6R)-5,10-methenyltetrahydrofolate + ADP + phosphate | intracellular | 6.3.3.2 | PsycPRwf_1976 | -
S-Aminomethyldihydrolipoylprotein:(6S)-tetrahydrofolate aminomethyltransferase (ammonia-forming) | H2O + (6R)-5,10-methenyltetrahydrofolate ⇌ H(+) + 5-Formyltetrahydrofolate | intracellular | 2.1.2.10 | PsycPRwf_1722 | -
5,6,7,8-tetrahydrofolate:NADP+ oxidoreductase | 2 H(+) + 2 NADPH + folate ⇌ 2 NADP(+) + (6S)-5,6,7,8-tetrahydrofolate | intracellular | 1.5.1.3 | PsycPRwf_2332 | -
5-Formiminotetrahydrofolate:L-glutamate N-formiminotransferase | L-glutamate + 5-formimidoyltetrahydrofolate(2-) ⇌ N-formimidoyl-L-glutamate(1-) + (6S)-5,6,7,8-tetrahydrofolate | intracellular | 2.1.2.5, 4.3.1.4 | PsycPRwf_0849 | -
5,10-Methylenetetrahydrofolate:D-alanine 2-hydroxymethyltransferase | D-alanine zwitterion + (6R)-5,10-methylenetetrahydrofolate + H2O ⇌ 2-methylserine zwitterion + (6S)-5,6,7,8-tetrahydrofolate | intracellular | 2.1.2.7 | PsycPRwf_1722 or PsycPRwf_2083 | -